5-phospho-alpha-D-ribose 1-diphosphate biosynthesis in Asarcornis scutulata

Class: Metabolic intermediate biosynthesis. Proteins placed by automatic annotation (unreviewed entries).

Sub-pathway: 5-phospho-alpha-D-ribose 1-diphosphate from D-ribose 5-phosphate (route I)
Step 1 of 1: ribose-phosphate diphosphokinase (EC 2.7.6.1). Genes: Prps2 (ASASCU_R03873, A0A7K7L7V6)
  D-ribose 5-phosphate + ATP = 5-phospho-alpha-D-ribose 1-diphosphate + AMP + H(+) [RHEA:15609]
